Galactose metabolism in Bacteroides pectinophilus ATCC 43243
Subsystem of AGORA2 Bacteroides pectinophilus ATCC 43243, a genome-scale metabolic model of Bacteroides pectinophilus ATCC 43243, version 2.01. It holds 3 reactions and 5 genes.

1. UTP-Glucose-1-Phosphate Uridylyltransferase, EC 2.7.7.9
   D-Glucose 1-phosphate + H+ + UTP <-> Diphosphate + UDPglucose  (cytosol)
   MetaNetX MNXR69105

2. UDPglucose 4-Epimerase, EC 5.1.3.2
   UDPglucose <-> UDP-D-galactose(2-)  (cytosol)
   Genes: (483218.5.peg.168 and 483218.5.peg.2781) or 483218.5.peg.251 or 483218.5.peg.994
   KEGG R00291; MetaNetX MNXR105057

3. Galactitol-1-phosphate dehydrogenase, EC 1.1.1.251
   Galactitol 1-phosphate + NAD+ <-> H+ + NADH + D-Tagatose 6-phosphate  (cytosol)
   Genes: 483218.5.peg.1150
   MetaNetX MNXR2713